One subsystem of EMBL GEMs Rufibacter ruber CCM 8646, a genome-scale metabolic model of Rufibacter ruber CCM 8646: 30 reactions and 17 genes.
The model file names no subsystems; reactions are grouped by the subsystem or pathway that their identifiers have in BiGG, VMH, KEGG or MetaCyc, so a group may be only a fragment of its pathway.

1. Arsenate reductase, EC 1.20.4.1
   Arsenate + 2 Reduced glutathione => Arsenite + Oxidized glutathione + H2O  (cytosol)
   Genes: WP_066836781.1

2. Calcium / sodium antiporter (1:1)
   Calcium [cytosol] + Sodium [periplasm] <=> Sodium [cytosol] + Calcium [periplasm]
   Genes: WP_066829465.1

3. Chloride transport out via proton antiport (2:1) (periplasm)
   H+ [cytosol] + 2 Chloride [periplasm] => 2 Chloride [cytosol] + H+ [periplasm]
   Genes: WP_066831985.1

4. Cobalt (Co+2) transport out via proton antiport (periplasm)
   Co2+ [cytosol] + H+ [periplasm] => H+ [cytosol] + Co2+ [periplasm]
   Genes: WP_066833910.1 or WP_066835647.1

5. Copper transport in via permease (no H+)
   Cu2+ [periplasm] => Cu2+ [cytosol]

6. FMNH2-dependent monooxygenase (methanesulfonate), EC 1.14.14.5
   Reduced FMN + Methanesulfonate + O2 => Formaldehyde + FMN + H+ + H2O + Sulfite  (cytosol)

7. Iron (II) transport via ABC system (periplasm)
   ATP [cytosol] + H2O [cytosol] + Fe2+ [periplasm] => ADP [cytosol] + Fe2+ [cytosol] + H+ [cytosol] + Phosphate [cytosol]
   Genes: WP_066834764.1

8. Fe-enterobactin transport via ABC system (periplasm), EC 3.6.3.34
   ATP [cytosol] + H2O [cytosol] + Fe-enterobactin [periplasm] => ADP [cytosol] + Fe-enterobactin [cytosol] + H+ [cytosol] + Phosphate [cytosol]

9. Fe-enterobactin reduction (Fe(III)-unloading)
   2 Fe-enterobactin + Reduced FMN => 2 Enterochelin + 2 Fe2+ + FMN + 2 H+  (cytosol)

10. Enterochelin transport (secretion periplasm)
   Enterochelin [periplasm] + H+ [periplasm] => H+ [cytosol] + Enterochelin [extracellular space]
   Genes: WP_066837382.1

11. Magnesium (Mg+2) ABC transporter (ubtake, periplasm), EC 3.6.3.2
   ATP [cytosol] + H2O [cytosol] + Magnesium [periplasm] => ADP [cytosol] + H+ [cytosol] + Magnesium [cytosol] + Phosphate [cytosol]
   Genes: WP_066829473.1 or WP_066831431.1 or WP_066835631.1

12. Manganese (Mn+2) transport out via proton antiport (periplasm)
   Mn2+ [cytosol] + H+ [periplasm] => H+ [cytosol] + Mn2+ [periplasm]
   Genes: WP_066833910.1 or WP_066835647.1

13. Sodium proton antiporter (H:NA is 2) (periplasm)
   Sodium [cytosol] + 2 H+ [periplasm] => 2 H+ [cytosol] + Sodium [periplasm]
   Genes: WP_066833458.1

14. Sodium transport out via proton antiport (cytoplasm to periplasm)
   Sodium [cytosol] + H+ [periplasm] => H+ [cytosol] + Sodium [periplasm]
   Genes: WP_066831079.1

15. Ammonia reversible transport (periplasm)
   Ammonium [periplasm] <=> Ammonium [cytosol]
   Genes: WP_066836235.1 (can also be spontaneous)

16. Nitrate transport in via nitrite antiport (periplasm)
   Nitrite [cytosol] + Nitrate [periplasm] => Nitrate [cytosol] + Nitrite [periplasm]

17. Phosphate reversible transport via symport (periplasm)
   H+ [periplasm] + Phosphate [periplasm] <=> H+ [cytosol] + Phosphate [cytosol]
   Genes: WP_066834467.1

18. Salmochelin S4 Fe III transport via ABC system periplasm
   ATP [cytosol] + H2O [cytosol] + Salmochelin-S4-Fe-III [periplasm] => ADP [cytosol] + H+ [cytosol] + Phosphate [cytosol] + Salmochelin-S4-Fe-III [cytosol]

19. Salmochelin S4 Fe III reduction Fe III unloading
   FADH2 + 2 Salmochelin-S4-Fe-III => FAD + 2 Fe2+ + 2 H+ + 2 Salmochelin-S4  (cytosol)

20. Salmochelin S4 transport secretion periplasm
   H+ [periplasm] + Salmochelin-S4 [periplasm] => H+ [cytosol] + Salmochelin-S4 [extracellular space]

21. Sulfate transport in via proton symport (periplasm to cytoplasm)
   H+ [periplasm] + Sulfate [periplasm] => H+ [cytosol] + Sulfate [cytosol]

22. Cadmium (Cd+2) transport out via proton antiport (periplasm)
   Cadmium [cytosol] + H+ [periplasm] => H+ [cytosol] + Cadmium [periplasm]
   Genes: WP_066833910.1 or WP_066835647.1

23. Cadmium (+2) transport in via permease (no H+)
   Cadmium [periplasm] => Cadmium [cytosol]

24. Potassium transport in via proton symport (periplasm)
   H+ [periplasm] + Potassium [periplasm] => H+ [cytosol] + Potassium [cytosol]
   Genes: WP_066833399.1 or WP_066839672.1

25. Potassium transport out via proton antiport (periplasm)
   Potassium [cytosol] + H+ [periplasm] => H+ [cytosol] + Potassium [periplasm]
   Genes: WP_066839672.1

26. Nickle (Ni+2) transport out via proton antiport (periplasm)
   Nickel [cytosol] + H+ [periplasm] => H+ [cytosol] + Nickel [periplasm]
   Genes: WP_066833910.1 or WP_066835647.1

27. Nickel (+2) transport in via permease (no H+)
   Nickel [periplasm] => Nickel [cytosol]

28. Zinc (Zn+2) ABC transporter, efflux (periplasm), EC 3.6.3.5
   ATP [cytosol] + H2O [cytosol] + Zinc [cytosol] => ADP [cytosol] + H+ [cytosol] + Phosphate [cytosol] + Zinc [periplasm]
   Genes: WP_066833894.1

29. Zinc transport in via permease (no H+)
   Zinc [periplasm] => Zinc [cytosol]

30. Zinc (Zn+2) transport out via proton antiport (periplasm)
   Zinc [cytosol] + H+ [periplasm] => H+ [cytosol] + Zinc [periplasm]
   Genes: WP_066833910.1 or WP_066835647.1

Genes: WP_066836781.1, WP_066829465.1, WP_066833910.1, WP_066835647.1, WP_066831985.1, WP_066834764.1, WP_066837382.1, WP_066833399.1, WP_066839672.1, WP_066829473.1, WP_066831431.1, WP_066835631.1, WP_066833458.1, WP_066831079.1, WP_066836235.1, WP_066834467.1, WP_066833894.1

Subsystem: Inorganic Ion Transport and Metabolism